# Thermothelomyces thermophilus ATCC 42464

Carbohydrate-active enzymes of this genome, by CAZy family (locus or protein name [GenBank protein]).
Taxonomy ID: 573729
Lineage: cellular organisms; Eukaryota; Opisthokonta; Fungi; Dikarya; Ascomycota; saccharomyceta; Pezizomycotina; leotiomyceta; sordariomyceta; Sordariomycetes; Sordariomycetidae; Sordariales; Chaetomiaceae; Thermothelomyces; Thermothelomyces thermophilus
Glycoside Hydrolases (GH) in 197 proteins; GlycosylTransferases (GT) in 88 proteins; Polysaccharide Lyases (PL) in 10 proteins; Carbohydrate Esterases (CE) in 25 proteins; Auxiliary Activitys (AA) in 53 proteins; Carbohydrate-Binding Modules (CBM) in 47 proteins

GH1 (1): MYCTH_115968 [AEO57459.1]
GH2 (7): MYCTH_90655 (Man9) [AEO53082.1]; MYCTH_2295445 [AEO53731.1]; MYCTH_2094324 [AEO59187.1]; MYCTH_2307767 [AEO59435.1]; MYCTH_54601 [AEO60310.1]; MYCTH_114497 (fragment) [AEO54508.1]; MYCTH_40111 [AEO55648.1]
GH3 (12): MYCTH_62925 [AEO53892.1]; MYCTH_2059579 [AEO56238.1]; β-glucosidase (MYCTH_80304) [AEO58175.1]; β-glucosidase (MtBgl3a; MYCTH_66804) [AEO58343.1]; MYCTH_50705 [AEO58346.1]; MYCTH_2306784 [AEO58968.1]; MYCTH_104628 [AEO60531.1]; MYCTH_38200 [AEO61246.1]; MYCTH_104106 [AEO61778.1]; MYCTH_2308667 (fragment) [AEO59951.1]; MYCTH_2129052 (fragment) [AEO59952.1]; MYCTH_58882 [AEO60477.1]
GH5 (8): MYCTH_43356 [AEO53175.1]; MYCTH_94336 [AEO57401.1]; MYCTH_52068 [AEO58455.1]; MYCTH_52514 [AEO58520.1]; MYCTH_82558 [AEO58846.1]; MYCTH_55232 [AEO60005.1]; MYCTH_74462 [AEO60897.1]; mannanase (Man2;MYCTH_84297) [AEO62161.1]
GH6 (2): MYCTH_51545 [AEO59280.1]; MYCTH_2303045 [AEO57190.1]
GH7 (4): MYCTH_116157 [AEO59361.1]; MYCTH_42937 [AEO53522.1]; MYCTH_95095 (fragment) [AEO58824.1]; MYCTH_97137 [AEO61262.1]
GH7+CBM1 (2): endo-β-1,4-glucanase (Eg7a;MtEG7a;MYCTH_111372) [AEO58196.1]; MYCTH_109566 [AEO55544.1]
GH10 (3): MYCTH_52904 [AEO59320.1]; MYCTH_2125938 (fragment) [AEO56947.1]; xylanase (Xyl4;MYCTH_116553) [AEO58598.1]
GH10+CBM1 (1): xylanase (Xyn2; SfXyn2; Xyl3; MYCTH_112050) [AEO60457.1]
GH11 (7): xylanase V (Xyl5;Xyl 5;Xyl V) [AEO54512.1]; xylanase (Xyn1; SfXyn1; Xyl6; MYCTH_89603) [AEO55365.1]; MYCTH_56237 [AEO59539.1]; MYCTH_49824 [AEO58284.1]; MYCTH_2309574 (fragment) [AEO60385.1]; MYCTH_2309575 (fragment) [AEO60386.1]; xylanase (Xyl2;MYCTH_2121801) [AEO62054.1]
GH11+CBM1 (1): xylanase (Xyl7;MYCTH_100068) [AEO57157.1]
GH12 (1): MYCTH_109444 [AEO60532.1]
GH13 (4): MYCTH_2303065 [AEO57204.1]; MYCTH_2303089 [AEO57214.1]; MYCTH_2305783 [AEO58446.1]; MYCTH_69975 [AEO58507.1]
GH13+CBM20 (1): MYCTH_77082 [AEO54195.1]
GH13+GH133 (1): MYCTH_2295601 [AEO53795.1]
GH13+GT5 (1): MYCTH_108416 [AEO58445.1]
GH15 (1): MYCTH_2296256 [AEO54105.1]
GH15+CBM20 (1): glucoamylase (MtGla;Gla1;MYCTH_72393) [AEO61583.1]
GH16 (14): MYCTH_90182 [AEO60763.1]; MYCTH_62175 [AEO53430.1]; MYCTH_43571 [AEO54148.1]; MYCTH_37570 [AEO55749.1]; MYCTH_107178 [AEO55983.1]; MYCTH_78568 [AEO56822.1]; MYCTH_2303939 [AEO57601.1]; MYCTH_2062055 [AEO58087.1]; MYCTH_48804 (fragment) [AEO58155.1]; MYCTH_2315557 [AEO58905.1]; MYCTH_2134935 [AEO59417.1]; MYCTH_2065851 [AEO60389.1]; MYCTH_110061 [AEO61198.1]; MYCTH_61486 [AEO61227.1]
GH17 (4): MYCTH_2315007 [AEO57324.1]; MYCTH_2296382 [AEO54157.1]; MYCTH_2297176 [AEO54524.1]; MYCTH_2124399 (fragment) [AEO55462.1]
GH18 (7): MYCTH_98773 [AEO53327.1]; MYCTH_2300996 [AEO56266.1]; MYCTH_50608 [AEO58299.1]; MYCTH_2067358 [AEO59621.1]; MYCTH_2308241 [AEO59735.1]; MYCTH_54618 [AEO60157.1]; MYCTH_2042719 (fragment) [AEO61191.1]
GH18+CBM50 (1): MYCTH_113450 [AEO54851.1]
GH20 (1): MYCTH_2294755 [AEO53435.1]
GH24 (1): MYCTH_2312918 [AEO62022.1]
GH25 (1): MYCTH_107866 [AEO57322.1]
GH27 (2): MYCTH_2119446 (Aga1) [AEO59170.1]; MYCTH_2313137 (Aga2) [AEO62124.1]
GH28 (2): MYCTH_55717 [AEO59834.1]; MYCTH_2057906 (fragment) [AEO56859.1]
GH30 (3): bifunctional glucuronoxylan endo-β-1,4-xylosidase / exo-β-1,4-xylosidase (ExlA; TtExlA; TtXyn30A; MYCTH_38558) [AEO55025.1]; MYCTH_2301720 [AEO56615.1]; exo-β-1,4-xylobiosidase (TtXbhA; Gxhl; MYCTH_101800) [AEO57693.1]
GH31 (6): MYCTH_2087807 [AEO53630.1]; MYCTH_2300079 [AEO55839.1]; MYCTH_2301053 [AEO56295.1]; MYCTH_2305458 [AEO58258.1]; MYCTH_52064 [AEO58673.1]; MYCTH_104674 [AEO60478.1]
GH33 (1): MYCTH_2306764 [AEO58960.1]
GH35 (1): MYCTH_2109142 (fragment) [AEO56651.1]
GH36 (1): MYCTH_2295268 [AEO53645.1]
GH37 (2): MYCTH_75490 [AEO53147.1]; MYCTH_2302517 [AEO56949.1]
GH38 (1): MYCTH_2295939 [AEO53968.1]
GH43 (5): MYCTH_2300677 [AEO56123.1]; MYCTH_2306666 [AEO58919.1]; MYCTH_39555 [AEO61077.1]; MYCTH_103032 (Abn1) [AEO58422.1]; MYCTH_2305738 [AEO58423.1]
GH43+CBM35 (2): MYCTH_2299180 [AEO55402.1]; MYCTH_50820 [AEO58304.1]
GH43+CBM42 (1): MYCTH_2127683 (fragment) [AEO58631.1]
GH43+CBM91 (4): MYCTH_80104 [AEO58399.1]; MYCTH_2301869 [AEO56692.1]; MYCTH_2072383 [AEO61672.1]; α-L-arabinofuranosidase (Abn7; Abf43; TtAbf43; MYCTH_2303298) [AEO57303.1]
GH43+CBMnc (1): MYCTH_2064169 [AEO58916.1]
GH45 (1): endo-β-1,4-glucanase (MtGH45; MYCTH_76901) [AEO54078.1]
GH47 (8): MYCTH_2294347 [AEO53259.1]; MYCTH_2294863 [AEO53487.1]; MYCTH_2296171 [AEO54071.1]; MYCTH_2301771 [AEO56637.1]; MYCTH_2139585 [AEO58874.1]; MYCTH_2310830 [AEO61047.1]; MYCTH_2313159 [AEO62138.1]; MYCTH_2308771 [AEO60003.1]
GH51 (2): MYCTH_83019 [AEO58452.1]; MYCTH_42071 (Abf3;AXHm2,3) [AEO53569.1]
GH53 (1): endo-β-1,4-galactanase (GanA;MYCTH_43163) [AEO54363.1]
GH55 (6): MYCTH_2299780 [AEO55693.1]; MYCTH_2305407 [AEO58209.1]; MYCTH_102522 [AEO59077.1]; MYCTH_2309516 [AEO60346.1]; MYCTH_98521 [AEO61209.1]; MYCTH_2131308 (fragment) [AEO62113.1]
GH62 (1): α-L-arabinofuranosidase (Abf2; TtAbf62; MYCTH_55982) [AEO59813.1]
GH62+CBM1 (1): α-L-arabinofuranosidase (Abf1; MYCTH_98003) [AEO60934.1]
GH63 (1): MYCTH_2302289 [AEO56870.1]
GH64 (1): MYCTH_2301721 [AEO56616.1]
GH67 (1): MYCTH_96141 (Agu1) [AEO59703.1]
GH71 (2): MYCTH_2123382 [AEO54485.1]; MYCTH_2307275 (probable fragment) [AEO59198.1]
GH71+CBM24+CBM24 (1): MYCTH_140261 [AEO61225.1]
GH72 (4): MYCTH_66349 [AEO56030.1]; MYCTH_71748 [AEO61965.1]; MYCTH_108391 (fragment) [AEO58522.1]; MYCTH_60294 [AEO61053.1]
GH72+CBM43 (1): MYCTH_106819 [AEO56681.1]
GH74 (1): xyloglucan-specific endo-β-1,4-glucanase / endo-xyloglucanase (MtXgh74; MYCTH_116384) [AEO58927.1]
GH75 (2): MYCTH_2119730 [AEO59530.1]; MYCTH_109821 [AEO60909.1]
GH76 (8): MYCTH_83041 [AEO58439.1]; MYCTH_2298086 [AEO54904.1]; MYCTH_78540 [AEO56838.1]; MYCTH_78274 [AEO57010.1]; MYCTH_2118124 [AEO57624.1]; MYCTH_103334 [AEO60096.1]; MYCTH_40869 [AEO60662.1]; MYCTH_104570 (fragment) [AEO60593.1]
GH78 (1): MYCTH_2299923 [AEO55772.1]
GH79 (2): MYCTH_2308415 [AEO59838.1]; MYCTH_2294074 (fragment) [AEO53132.1]
GH81 (1): MYCTH_2306588 [AEO58881.1]
GH92 (2): MYCTH_2306973 (fragment) [AEO59050.1]; MYCTH_2298363 [AEO55022.1]
GH93 (3): MYCTH_54058 [AEO60445.1]; MYCTH_104827 (Abn2) [AEO55492.1]; MYCTH_2305757 [AEO58437.1]
GH94 (1): MYCTH_2308030 [AEO59604.1]
GH95 (1): MYCTH_101972 [AEO57497.1]
GH105 (1): MYCTH_52160 [AEO59331.1]
GH114 (1): MYCTH_2308390 (fragment) [AEO59827.1]
GH115 (1): MYCTH_2308362 (Agu2) [AEO59811.1]
GH125 (3): MYCTH_2294705 [AEO53412.1]; MYCTH_59997 [AEO55165.1]; MYCTH_2307666 [AEO59406.1]
GH128 (2): MYCTH_80109 [AEO58398.1]; MYCTH_2312626 [AEO61893.1]
GH131+CBM1 (1): MYCTH_112399 [AEO62076.1]
GH132 (2): MYCTH_77354 [AEO54343.1]; MYCTH_37110 [AEO55128.1]
GH146 (1): MYCTH_55581 [AEO59579.1]
GH154 (1): MYCTH_47699 [AEO56391.1]
GHnc (4): MYCTH_2294006 [AEO53108.1]; MYCTH_110821 [AEO57073.1]; MYCTH_2312307 [AEO61763.1]; MYCTH_2122625 (fragment) [AEO53757.1]
GT1 (7): MYCTH_2306064 [AEO58610.1]; MYCTH_2309414 [AEO60294.1]; MYCTH_2311677 (fragment) [AEO61485.1]; MYCTH_2122766 [AEO53899.1]; MYCTH_89251 (fragment) [AEO55773.1]; MYCTH_2304973 (fragment) [AEO58021.1]; MYCTH_2307423 (fragment) [AEO59264.1]
GT2 (13): MYCTH_2294033 [AEO53115.1]; MYCTH_2296388 [AEO54159.1]; MYCTH_2299084 [AEO55352.1]; MYCTH_2299267 [AEO55432.1]; MYCTH_2299402 [AEO55499.1]; MYCTH_112916 [AEO55500.1]; MYCTH_2299450 [AEO55521.1]; MYCTH_79885 [AEO55935.1]; MYCTH_2302583 [AEO56973.1]; MYCTH_2307873 [AEO59508.1]; MYCTH_2309764 [AEO60519.1]; MYCTH_10713 (partial) [AEO60443.1]; MYCTH_97962 [AEO61014.1]
GT3 (1): MYCTH_2301334 (fragment) [AEO56421.1]
GT4 (5): MYCTH_2308065 [AEO59616.1]; MYCTH_2311469 [AEO61375.1]; MYCTH_2312819 [AEO61974.1]; MYCTH_2312966 [AEO62048.1]; MYCTH_2064957 [AEO58675.1]
GT8 (4): MYCTH_2305375 [AEO58185.1]; MYCTH_2307608 [AEO59372.1]; MYCTH_2301308 (fragment) [AEO56412.1]; MYCTH_92310 [AEO57054.1]
GT15 (3): MYCTH_2300989 [AEO56260.1]; MYCTH_2303205 [AEO57269.1]; MYCTH_2310437 [AEO60811.1]
GT17 (1): MYCTH_2295857 [AEO53918.1]
GT20 (3): MYCTH_2295490 [AEO53735.1]; MYCTH_2082262 [AEO59700.1]; MYCTH_2309547 [AEO60371.1]
GT21 (1): MYCTH_2057978 [AEO56570.1]
GT22 (4): MYCTH_2304539 [AEO57845.1]; MYCTH_2310660 [AEO60921.1]; MYCTH_2295836 [AEO53905.1]; MYCTH_2303565 [AEO57416.1]
GT24 (1): MYCTH_2309354 [AEO60260.1]
GT25 (1): MYCTH_2308461 (fragment) [AEO59859.1]
GT31 (3): MYCTH_2308944 [AEO60093.1]; MYCTH_2305805 (fragment) [AEO58456.1]; MYCTH_2305857 [AEO58499.1]
GT32 (5): MYCTH_2297411 [AEO54638.1]; MYCTH_60177 [AEO55065.1]; MYCTH_2301633 [AEO56548.1]; MYCTH_2316301 [AEO60901.1]; MYCTH_97899 (fragment) [AEO55037.1]
GT33 (1): MYCTH_2298352 [AEO55016.1]
GT34 (2): MYCTH_2296368 [AEO54149.1]; MYCTH_2312753 [AEO61943.1]
GT35 (1): MYCTH_2309843 (fragment) [AEO60554.1]
GT39 (3): MYCTH_2296424 [AEO54171.1]; MYCTH_2310881 [AEO61065.1]; MYCTH_2312538 [AEO61864.1]
GT41 (1): MYCTH_2300721 [AEO56148.1]
GT48 (1): MYCTH_140260 [AEO59893.1]
GT50 (1): MYCTH_2309021 (fragment) [AEO60136.1]
GT55 (1): MYCTH_2303166 [AEO57250.1]
GT57 (2): MYCTH_2294795 [AEO53455.1]; MYCTH_2304301 [AEO57751.1]
GT58 (1): MYCTH_2310419 [AEO60805.1]
GT59 (1): MYCTH_2069347 (fragment) [AEO60732.1]
GT62 (3): MYCTH_2106248 [AEO53408.1]; MYCTH_2298723 [AEO55174.1]; MYCTH_2302824 [AEO57071.1]
GT66 (1): MYCTH_2088816 [AEO54301.1]
GT69 (2): MYCTH_2307515 [AEO59312.1]; MYCTH_2310628 (fragment) [AEO60904.1]
GT71 (1): MYCTH_2308692 [AEO59965.1]
GT76 (1): MYCTH_2306681 [AEO58925.1]
GT90 (4): MYCTH_2294485 [AEO53326.1]; MYCTH_2072543 [AEO62006.1]; MYCTH_115935 (fragment) [AEO57522.1]; MYCTH_2309376 [AEO60268.1]
GTnc (8): MYCTH_2298447 [AEO55058.1]; MYCTH_2302538 [AEO56958.1]; MYCTH_2307519 [AEO59316.1]; MYCTH_2309651 [AEO60444.1]; MYCTH_2311126 [AEO61197.1]; MYCTH_2138347 [AEO56549.1]; MYCTH_2307527 (fragment) [AEO59321.1]; MYCTH_2294852 [AEO53481.1]
PL1 (5): MYCTH_97932 [AEO54996.1]; MYCTH_52332 [AEO58515.1]; MYCTH_71204 [AEO59664.1]; MYCTH_90594 [AEO61203.1]; MYCTH_52463 [AEO58739.1]
PL3 (1): MYCTH_102322 [AEO59334.1]
PL4 (1): MYCTH_51766 [AEO59196.1]
PL20 (1): MYCTH_52469 [AEO59473.1]
PL26 (1): MYCTH_64095 [AEO54588.1]
PL42 (1): MYCTH_2307864 [AEO59504.1]
CE1 (4): MYCTH_78090 [AEO57203.1]; MYCTH_2130973 [AEO61799.1]; feruloyl esterase (Fae1A;MtFae1a;MYCTH_96478) [AEO62008.1]; MYCTH_80233 (Axe3) [AEO58247.1]
CE3 (2): MYCTH_43727 [AEO54377.1]; MYCTH_53698 [AEO59370.1]
CE4 (3): MYCTH_2296962 [AEO54413.1]; MYCTH_2303375 [AEO57343.1]; MYCTH_2305977 [AEO58553.1]
CE4+CBM18+CBM18 (1): MYCTH_2304239 (fragment) [AEO57716.1]
CE5 (2): MYCTH_49700 (Axe2) [AEO58391.1]; MYCTH_2110987 [AEO58711.1]
CE5+CBM1 (1): MYCTH_2066457 [AEO60460.1]
CE8 (2): MYCTH_39035 [AEO60762.1]; MYCTH_40891 [AEO61202.1]
CE9 (1): MYCTH_2306786 [AEO58969.1]
CE12 (2): MYCTH_98480 [AEO61153.1]; MYCTH_2019397 [AEO61167.1]
CE15 (2): 4-O-methyl-glucuronoyl methylesterase (Ge2; StGE2; MYCTH_55568) [AEO60464.1]; MYCTH_96309 [AEO60465.1]
CE16 (2): MYCTH_84133 [AEO59602.1]; exo-deacetylases (TtCE16B; MYCTH_40885) [AEO60664.1]
CEnc (3): MYCTH_105128 [AEO60969.1]; MYCTH_64299 [AEO54717.1]; MYCTH_2308245 [AEO59736.1]
AA1 (3): MYCTH_99853 [AEO54598.1]; laccase (Lcc1; MYCTH_51627) [XP_003663741.1]; MYCTH_2300167 [AEO55880.1]
AA2 (1): MYCTH_2111272 [AEO59029.1]
AA3 (5): MYCTH_2306112 [AEO58638.1]; MYCTH_2309011 [AEO60130.1]; MYCTH_2305709 [AEO58401.1]; MYCTH_58125 [AEO61303.1]; MYCTH_98458 [AEO61126.1]
AA5 (1): MYCTH_2294895 [AEO53498.1]
AA6 (1): MYCTH_2295307 [AEO53662.1]
AA7 (2): MYCTH_2059186 [AEO56694.1]; xylooligosaccharide oxidase (MYCTH_102971) [AEO58513.1]
AA8 (3): MYCTH_2119721 [AEO59519.1]; MYCTH_90517 [AEO61106.1]; MYCTH_2307267 [AEO59193.1]
AA8+AA3 (1): cellobiose dehydrogenase (CDH-2;MtCDH-2;MYCTH_81925) [AEO59298.1]
AA8+AA3+CBM1 (1): cellobiose dehydrogenase (Cdh;MYCTH_111388) [AEO58137.1]
AA9 (18): MYCTH_2112799 [AEO61257.1]; lytic cellulose monooxygenase (C4-oxidizing) also active on xyloglucan (MtLPMO9J; TtAA9J; MYCTH_79765) [AEO56016.1]; MYCTH_2298502 [AEO55082.1]; MYCTH_2299721 [AEO55652.1]; MYCTH_2054500 [AEO55776.1]; MYCTH_2301632 [AEO56547.1]; MYCTH_100518 [AEO56642.1]; lytic cellulose monooxygenase (C1-hydroxylating) (MtPMO3;MYCTH_92668) [AEO56665.1]; MYCTH_2060403 [AEO58412.1]; MYCTH_2306673 [AEO58921.1]; MYCTH_116175 (fragment) [AEO59482.1]; MYCTH_96032 [AEO59823.1]; MYCTH_103537 [AEO59836.1]; MYCTH_55803 [AEO59955.1]; Lytic cellulose monooxygenase (C1-hydroxylating) (MYCTH_112089;MYCTH112089) [AEO60271.1]; MYCTH_85556 [AEO61304.1]; MYCTH_2311323 [AEO61305.1]; MYCTH_47093 (fragment) [AEO56498.1]
AA9+CBM1 (4): MYCTH_110651 [AEO54509.1]; lytic cellulose monooxygenase (C4-dehydrogenating) (MYCTH_111088) [AEO56416.1]; lytic cellulose monooxygenase (C1/4-hydroxylating) (StCel61a;MYCTH_46583) [AEO56542.1]; MYCTH_80312 [AEO58169.1]
AA11 (4): MYCTH_2301079 (fragment) [AEO56313.1]; MYCTH_2299757 [AEO55680.1]; MYCTH_2312852 [AEO61991.1]; MYCTH_2295431 (fragment) [AEO53721.1]
AA12 (3): MYCTH_2306748 [AEO58955.1]; MYCTH_2124750 [AEO55799.1]; MYCTH_2308477 [AEO59868.1]
AA13 (1): lytic starch monooxygenase (MtAA13; MtLPMO; MYCTH_2313229) [AEO62162.1]
AA16 (3): MYCTH_103070 [AEO60424.1]; MYCTH_2311254 [AEO61261.1]; MYCTH_2306267 [AEO58740.1]
CBM1 (2): MYCTH_101354 (fragment) [AEO58207.1]; MYCTH_33936 (fragment) [AEO60273.1]
CBM1+GH5 (1): endo-β-1,4-glucanase (EG II;StCel5A;MYCTH_86753) [AEO53769.1]
CBM1+GH6 (1): cellobiohydrolase (Cbh2b; ClCbh2; MYCTH_66729) [AEO55787.1]
CBM18 (3): MYCTH_102849 [AEO58688.1]; MYCTH_2310276 [AEO60738.1]; MYCTH_2301688 [AEO56591.1]
CBM18+CBM18+CBM18 (1): MYCTH_37844 [AEO61242.1]
CBM18+GH16 (1): MYCTH_2079097 [AEO57264.1]
CBM21 (1): MYCTH_2306087 [AEO58623.1]
CBM35+GH26 (1): MYCTH_99077 [AEO53670.1]
CBM48 (2): MYCTH_2302095 [AEO56790.1]; MYCTH_2307354 [AEO59235.1]
CBM48+GH13 (1): MYCTH_2312374 [AEO61801.1]
CBM50 (1): MYCTH_110674 [AEO54574.1]
CBM50+CBM50+CBM18+GH18 (1): MYCTH_94536 [AEO59465.1]
CBM50+CBM50+CBM50 (1): MYCTH_2307810 [AEO59463.1]
CBM50+CBM50+GH18 (1): MYCTH_95226 [AEO58679.1]
CBM52 (1): MYCTH_2303359 [AEO57333.1]
CBMnc (1): MYCTH_89958 [AEO61028.1]